Sulfur metabolism in Mytilus coruscus

Class: Energy metabolism. Proteins placed by automatic annotation (unreviewed entries).

Other members. Genes: MCOR_32703 (A0A6J8CTA8)
